# Protein homeostasis > proteolysis > cysteine-type peptidase activities > C97-class peptidase (PPPDE)

Organism: Eucalyptus grandis
Source: MapMan bin assignment (PLAZA 5.0)

Genes assigned to this bin (11):
Eucgr.J02626, LOC104443649, LOC104422918, LOC104424445, LOC104436652, LOC104417724, LOC104438502, LOC104450618, LOC104425740, LOC104453502, LOC104425745

Identifier: 19.4.1.7
Parent bin: Protein homeostasis > proteolysis > cysteine-type peptidase activities
